MapMan bin: External stimuli response > pathogen > pattern-triggered immunity (PTI) network > fungal elicitor response
Species: Phyllostachys edulis
Database: MapMan bin assignment (PLAZA 5.0)
Identifier: 26.9.1.2
Parent bin: External stimuli response > pathogen > pattern-triggered immunity (PTI) network
Child terms with annotated genes: External stimuli response > pathogen > pattern-triggered immunity (PTI) network > fungal elicitor response > CERK1-LYK5 chitin receptor complex (2); External stimuli response > pathogen > pattern-triggered immunity (PTI) network > fungal elicitor response > chitin receptor protein kinase (CEBiP) (3); External stimuli response > pathogen > pattern-triggered immunity (PTI) network > fungal elicitor response > protein kinase (PBL27/RLCK185) (11)

External stimuli response > pathogen > pattern-triggered immunity (PTI) network > fungal elicitor response > CERK1-LYK5 chitin receptor complex (2):
PH02Gene07140, PH02Gene07143

External stimuli response > pathogen > pattern-triggered immunity (PTI) network > fungal elicitor response > chitin receptor protein kinase (CEBiP) (3):
- PH02Gene32417
- PH02Gene34269
- PH02Gene35546

External stimuli response > pathogen > pattern-triggered immunity (PTI) network > fungal elicitor response > protein kinase (PBL27/RLCK185) (11):
PH02Gene09187, PH02Gene12116, PH02Gene14789, PH02Gene16069, PH02Gene17633, PH02Gene21790, PH02Gene35270, PH02Gene38774, PH02Gene38905, PH02Gene44528, PH02Gene44747
